# Sesquiterpenoid and triterpenoid biosynthesis - Eubacterium sulci
KEGG pathway euu00909
Organism: Eubacterium sulci (Prokaryotes > Bacteria > Clostridia > unclassified Anaerovoracaceae)
Projected from a reference pathway through KEGG orthologs, so not all of it need apply to this organism.
Class: Metabolism > Metabolism of terpenoids and polyketides

[Reactions]
- Squalene <=> Diploptene (R07322, EC 5.4.99.17). Catalysed by squalene-hopene/tetraprenyl-beta-curcumene cyclase: ADJ67_00305.
- Squalene => Diplopterol. Squalene + H2O <=> Diplopterol (R07323, EC 4.2.1.129). Catalysed by squalene-hopene/tetraprenyl-beta-curcumene cyclase: ADJ67_00305.
